DNA replication in Halorubrum cibi

Class: Genetic information processing. Proteins placed by automatic annotation (unreviewed entries).

Member: ribonucleoside-diphosphate reductase (EC 1.17.4.1). Genes: SAMN06264867_104202 (A0A521CHA2), SAMN06264867_104158 (A0A521CHD2)
  a 2'-deoxyribonucleoside 5'-diphosphate + [thioredoxin]-disulfide + H2O = a ribonucleoside 5'-diphosphate + [thioredoxin]-dithiol [RHEA:23252]
